Organism: Rattus norvegicus (translated from human by orthology)

Regulation collected from pathway and interaction resources:
A0A0G2JSI8 regulates transcription of [this gene product] [HTRIdb; PMID 20610535]
Foxp2 induces transcription of [this gene product] [TRRUST, DoRothEA confidence D; PMID 20858596]
Twist1 represses transcription of [this gene product] [ARACNe-GTEx, SIGNOR, TRRUST, DoRothEA confidence A; PMID 19051271]
Twist2 (Twist-related protein 2) represses transcription of [this gene product] [ARACNe-GTEx, SIGNOR, TRRUST, DoRothEA confidence A; PMID 19051271]

Target: A0A8I6ALI3
Identifier: A0A8I6ALI3